MapMan bin: Multi-process regulation > TOR (Target Of Rapamycin) signalling > TOR kinase substrates
Species: Manihot esculenta
Database: MapMan bin assignment (MapMan store resource 540)
Identifier: 27.10.2
Parent bin: Multi-process regulation > TOR (Target Of Rapamycin) signalling
Child terms with annotated genes: Multi-process regulation > TOR (Target Of Rapamycin) signalling > TOR kinase substrates > TOR-dependent kinase (S6K) (4); Multi-process regulation > TOR (Target Of Rapamycin) signalling > TOR kinase substrates > TOR-dependent regulatory protein (MRF) of protein translation (3); Multi-process regulation > TOR (Target Of Rapamycin) signalling > TOR kinase substrates > TOR-dependent regulatory protein (TAP46) of protein phosphatase complex (2)

Multi-process regulation > TOR (Target Of Rapamycin) signalling > TOR kinase substrates > TOR-dependent kinase (S6K) (4):
LOC110624671, LOC110617398, LOC110620002, LOC110622446

Multi-process regulation > TOR (Target Of Rapamycin) signalling > TOR kinase substrates > TOR-dependent regulatory protein (MRF) of protein translation (3):
LOC110608847, LOC110618255, manes.14g056100

Multi-process regulation > TOR (Target Of Rapamycin) signalling > TOR kinase substrates > TOR-dependent regulatory protein (TAP46) of protein phosphatase complex (2):
LOC110625062, LOC110619510
